Wnt signaling pathway - Esox lucius (northern pike)
KEGG pathway els04310
Organism: Esox lucius (northern pike) (Eukaryotes > Animals > Fishes > other Teleostei)
Projected from a reference pathway through KEGG orthologs, so not all of it need apply to this organism.
Class: Environmental Information Processing > Signal transduction

[Interactions and regulation (reference wiring, genes placed by orthology)]
* rspo1/rspo2/rspo3 is linked to lgr5/lgr6/105018244 [LGR5] (relation type not given).
* rspo1/rspo2/rspo3 inhibits rnf43 and znrf3.
* znrf3 inhibits fzd2 group (fzd2, fzd3a, fzd4, fzd5, fzd8a, fzd6, fzd7a, fzd1, fzd7b, fzd9b, fzd10, 105015733 [FZD3], 105017806 [FZD5_8], 105023147 [FZD5_8], 105023973 [FZD9_10]).
* fzd2 group acts indirectly on 105010801 [DVL]/105021138 [DVL].
* 105010801 [DVL]/105021138 [DVL] inhibits gsk3ba/105031009 [GSK3B].
* 105010801 [DVL]/105021138 [DVL] binds csnk2a4 group (csnk2a4, csnk2a2b, csnk2b, 105008394 [CSNK2A], 105018845 [CSNK2A], zgc:86598, 105028035 [CSNK2B]).
* gsk3ba/105031009 [GSK3B] binds gbp.
* gsk3ba/105031009 [GSK3B] inhibits ctnnb1 by phosphorylation.
* gbp binds 105010801 [DVL]/105021138 [DVL].
* ctnnb1 activates tcf7/tcf7l2/lef1.
* tcf7/tcf7l2/lef1 induces expression of myca/mycb/mych, jun/june, ccnd1 group (ccnd1, ccndx, ccnd2a, ccnd3, 105018279 [CCND1], 105020240 [CCND2]) and pparda/ppardb.
* rnf43 inhibits fzd2 group.
* porcn/105013829 [PORCN] activates wnt2 group (wnt2, wnt3, wnt3a, wnt4, wnt4b, wnt5a, wnt5b, wnt6b, wnt7bb, wnt7ba, wnt7aa, wnt8b, wnt9b, wnt9a, wnt10b, wnt10a, wnt11, wnt11f2, wnt16, wnt1, 105007952 [WNT2], 105023682 [WNT2], 105024967 [WNT7], 105024433 [WNT8], 105024438 [WNT8]).
* wnt2 group activates fzd2 group and lrp6/lrp5.
* lrp6/lrp5 binds fzd2 group.
* dand5 inhibits wnt2 group.
* serpinf1 inhibits lrp6/lrp5.
* sfrp1a group (sfrp1a, sfrp2, frzb, sfrp5) inhibits wnt2 group and fzd2 group.
* cxxc4/105006238 [IDAX] inhibits 105010801 [DVL]/105021138 [DVL].
* prkacba group (prkacba, prkacaa, prkacbb, prkacab) binds psen1.
* prkacba group inhibits gsk3ba/105031009 [GSK3B].
* prkacba group phosphorylates ctnnb1.
* psen1 activates ctnnb1.
* csnk1a1 binds axin1/axin2/105030252 [AXIN1] and ctnnb1.
* axin1/axin2/105030252 [AXIN1] binds csnk1e, 105010801 [DVL]/105021138 [DVL], gsk3ba/105031009 [GSK3B], apc2/apc and ctnnb1.
* apc2/apc binds ctnnb1 and 105010801 [DVL]/105021138 [DVL].
* lzts2/105010624 [LZTS2] inhibits ctnnb1.
* map3k7/105015746 [MAP3K7] phosphorylates nlk1/nlk2.
* nlk1/nlk2 inhibits tcf7/tcf7l2/lef1 by phosphorylation.
* ruvbl1 binds tcf7/tcf7l2/lef1 and ctnnb1.
* smad10a group (smad10a, smad4b, smad4a, smad10b) activates tcf7/tcf7l2/lef1.
* crebbpa group (crebbpa, crebbpb, ep300a, ep300b) binds tcf7/tcf7l2/lef1.
* wif1 inhibits wnt2 group.
* 105014046 [DKK1_2_4] inhibits lrp6/lrp5.
* sost inhibits lrp6/lrp5.
* bambia activates lrp6/lrp5 and fzd2 group by binding.
* bambia activates 105010801 [DVL]/105021138 [DVL].
* apcdd1l/apcdd1/105025729 [APCDD1] inhibits wnt2 group and lrp6/lrp5.
* nkd2b/nkd1/105030271 [NKD] activates 105010801 [DVL]/105021138 [DVL].
* nkd2b/nkd1/105030271 [NKD] inhibits 105010801 [DVL]/105021138 [DVL].
* 105010801 [DVL]/105021138 [DVL] acts indirectly on rac1b group (rac1b, rac1, rac2, rac3b, rac3a).
* 105010801 [DVL]/105021138 [DVL] binds vangl1 group (vangl1, vangl2, 105008470 [VANGL], 105031199 [VANGL]) and prickle2b group (prickle2b, prickle1b, prickle3, 105018283 [PRICKLE], 105028997 [PRICKLE]).
* prickle2b group binds vangl1 group.
* rac1b group activates mapk8b group (mapk8b, mapk8a, mapk10, 105024911 [JNK], 105025816 [JNK]).
* senp2 inhibits 105010801 [DVL]/105021138 [DVL].
* tp53/105020676 [TP53] acts indirectly on siah1.
* siah1 binds cacybp and ctnnb1.
* cacybp binds skp1.
* apc2/apc binds skp1.
* fbxw11a/fbxw11b ubiquitinates ctnnb1.
* fbxw11a/fbxw11b binds skp1.
* skp1 binds cul1b/cul1a.
* cul1b/cul1a binds rbx1.
* ctnnbip1 inhibits ctnnb1.
* mcc inhibits ccar2.
* ccar2 inhibits sirt1.
* sirt1 inhibits ctnnb1.
* sox17 inhibits tcf7/tcf7l2/lef1.
* ctbp2 group (ctbp2, ctbp1, 105010572 [CTBP], 105011287 [CTBP]) inhibits tcf7/tcf7l2/lef1.
* tle2a group (tle2a, tle2b, tle3b, tle1, tle3a, 105008031 [GRO]) inhibits tcf7/tcf7l2/lef1.
* rhoa group (rhoa, rhoab, rhoaa, 105006799 [RHOA], 105023679 [RHOA]) acts indirectly on mapk8b group.
* rhoa group dissociates from daam1b/daam1a.
* rhoa group activates rock2a/105021675 [ROCK2].
* daam1b/daam1a binds 105010801 [DVL]/105021138 [DVL].
* wnt11/wnt11f2 activates fzd2 group.
* fzd2 group binds gpc4, ror1/ror2 and ryk.
* invs binds 105010801 [DVL]/105021138 [DVL].
* wnt5a/wnt5b activates fzd2 group.
* fzd2 group acts indirectly on plcb3 group (plcb3, plcb2, plcb1, plcb4, 105031658 [PLCB]).
* plcb3 group is linked to camk2g1 group (camk2g1, camk2b1, camk2d2, camk2b2, camk2d1, camk2g2, camk2a), ppp3cca group (ppp3cca, ppp3ca, ppp3ccb, ppp3cb, ppp3r1b, ppp3r1) and prkcaa group (prkcaa, prkcab, prkcbb, prkcg, 105009402 [PRKCB]) via Calcium cation.
* ppp3cca group dephosphorylates nfatc2a group (nfatc2a, nfatc3b, nfatc3a, nfatc4, 105028214 [NFATC1], 105031624 [NFATC1], 105016678 [NFATC2]).

[Genes]
* 105013829: O-palmitoleoyl transferase [K00181; EC 2.3.1.250]
* porcn (105022369): O-palmitoleoyl transferase [K00181; EC 2.3.1.250]
* 105007952: protein Wnt-2b-A isoform X1 [K00182]
* 105023682: protein Wnt-2b-A [K00182]
* wnt2 (105029520): protein Wnt-2 isoform X1 [K00182]
* wnt3 (105007408): proto-oncogene Wnt-3 [K00312]
* wnt3a (105019726): protein Wnt-3a isoform X1 [K00312]
* wnt4 (105025459): protein Wnt-4 [K00408]
* wnt4b (105029960): protein Wnt-4 [K00408]
* wnt5a (105013994): protein Wnt-5a [K00444]
* wnt5b (105023092): protein Wnt-5b [K00444]
* wnt6b (105029531): protein Wnt-6 [K00445]
* wnt7bb (105018463): protein Wnt-7b isoform X1 [K00572]
* wnt7ba (105020262): protein Wnt-7b isoform X2 [K00572]
* 105024967: protein Wnt-7a [K00572]
* wnt7aa (105031608): protein Wnt-7a isoform X1 [K00572]
* wnt8b (105021419): protein Wnt-8b [K00714]
* 105024433: protein Wnt-8a isoform X1 [K00714]
* 105024438: protein Wnt-8a-like [K00714]
* wnt9b (105013207): protein Wnt-9b [K01064]
* wnt9a (105019734): protein Wnt-9a isoform X1 [K01064]
* wnt10b (105013556): protein Wnt-10b [K01357]
* wnt10a (105029532): protein Wnt-10a [K01357]
* wnt11 (105010980): protein Wnt-11 [K01384]
* wnt11f2 (105025046): protein Wnt-11-like [K01384]
* wnt16 (105006926): protein Wnt-16 [K01558]
* dand5 (105012193): cerberus 1 [K01645]
* wif1 (105027088): WNT inhibitory factor 1 [K01691]
* apc2 (105011386): adenomatous polyposis coli protein 2 isoform X1 [K02085]
* apc (105029631): adenomatous polyposis coli protein isoform X1 [K02085]
* ctnnb1 (105018889): catenin beta 1 [K02105]
* axin1 (105013228): axin-1 isoform X1 [K02157]
* 105030252: axin-1 isoform X1 [K02157]
* 105014046: dickkopf-related protein 4-like isoform X1 [K02165]
* sfrp1a (105029461): secreted frizzled-related protein 1 [K02166]
* sfrp2 (105027222): secreted frizzled-related protein 2 [K02176]
* sfrp5 (105021394): secreted frizzled-related protein 5 [K02222]
* fzd2 (105013360): frizzled-2 [K02235]
* 105015733: frizzled-3 [K02329]
* fzd3a (105028098): frizzled-3 isoform X2 [K02329]
* 105010801: segment polarity protein dishevelled homolog DVL-2 isoform X1 [K02353]
* 105021138: segment polarity protein dishevelled homolog DVL-3 [K02353]
* fzd4 (105024069): frizzled-4 [K02354]
* fzd5 (105016263): frizzled-5 [K02375]
* 105017806: frizzled-8 [K02375]
* fzd8a (105019437): frizzled-8 [K02375]
* 105023147: frizzled-5 [K02375]
* fzd6 (105027096): frizzled-6 [K02376]
* fzd7a (105007012): frizzled-7-A-like [K02432]
* fzd1 (105012657): frizzled-1 [K02432]
* fzd1 (105019177): frizzled-1 [K02432]
* fzd7b (105019954): frizzled-7-A-like [K02432]
* tcf7 (105026693): transcription factor 7 [K02620]
* prkcaa (105021568): protein kinase C alpha type isoform X1 [K02677; EC 2.7.11.13]
* prkcab (105026133): protein kinase C alpha type isoform X1 [K02677; EC 2.7.11.13]
* fzd9b (105012616): frizzled-9-like [K02842]
* 105023973: frizzled-9 [K02842]
* fzd10 (105025197): frizzled-10 [K02842]
* lrp6 (105026524): low-density lipoprotein receptor-related protein 6 isoform X1 [K03068]
* lrp5 (105026612): low-density lipoprotein receptor-related protein 5 [K03068]
* gsk3ba (105027876): glycogen synthase kinase-3 beta isoform X1 [K03083; EC 2.7.11.26]
* 105031009: glycogen synthase kinase-3 beta isoform X1 [K03083; EC 2.7.11.26]
* skp1 (105026694): S-phase kinase-associated protein 1 [K03094]
* gbp (105019237): frequently rearranged in advanced T-cell lymphomas 2 [K03096]
* 105008394: casein kinase II subunit alpha' [K03097; EC 2.7.11.1]
* csnk2a4 (105016722): casein kinase II subunit alpha [K03097; EC 2.7.11.1]
* csnk2a2b (105018528): casein kinase II subunit alpha' isoform X1 [K03097; EC 2.7.11.1]
* 105018845: casein kinase II subunit alpha [K03097; EC 2.7.11.1]
* zgc:86598 (105022821): casein kinase II subunit alpha [K03097; EC 2.7.11.1]
* csnk2b (105018840): casein kinase II subunit beta [K03115]
* 105028035: casein kinase II subunit beta [K03115]
* wnt1 (105013565): proto-oncogene Wnt-1 [K03209]
* nkd2b (105018762): naked cuticle [K03213]
* nkd1 (105025698): naked cuticle [K03213]
* 105030271: naked cuticle [K03213]
* 105006238: Dvl-binding protein IDAX [K03344]
* cxxc4 (105021060): Dvl-binding protein IDAX [K03344]
* senp2 (105019899): sentrin-specific protease 2-like [K03345; EC 3.4.22.68]
* cul1b (105022041): cullin-1 [K03347]
* cul1a (105024245): cullin 1 [K03347]
* fbxw11a (105026178): F-box and WD-40 domain protein 1/11 [K03362]
* fbxw11b (105029256): F-box and WD-40 domain protein 1/11 [K03362]
* rbx1 (105025789): E3 ubiquitin-protein ligase RBX1 [K03868; EC 2.3.2.32]
* 105018244: leucine-rich repeat-containing G-protein coupled receptor 5-like isoform X1 [K04308]
* lgr5 (105023115): leucine-rich repeat-containing G-protein coupled receptor 5 isoform X1 [K04308]
* prkacba (105008738): cAMP-dependent protein kinase catalytic subunit beta isoform X1 [K04345; EC 2.7.11.11]
* prkacaa (105013090): cAMP-dependent protein kinase catalytic subunit alpha isoform X1 [K04345; EC 2.7.11.11]
* prkacbb (105019307): cAMP-dependent protein kinase catalytic subunit beta isoform X1 [K04345; EC 2.7.11.11]
* prkacab (105029732): cAMP-dependent protein kinase catalytic subunit alpha [K04345; EC 2.7.11.11]
* ppp3cca (105006198): serine/threonine-protein phosphatase 2B catalytic subunit gamma isoform isoform X1 [K04348; EC 3.1.3.16]
* ppp3ca (105010896): serine/threonine-protein phosphatase 2B catalytic subunit alpha isoform-like isoform X1 [K04348; EC 3.1.3.16]
* ppp3ccb (105014753): serine/threonine-protein phosphatase 2B catalytic subunit gamma isoform isoform X1 [K04348; EC 3.1.3.16]
* ppp3cb (105026748): serine/threonine-protein phosphatase 2B catalytic subunit alpha isoform isoform X1 [K04348; EC 3.1.3.16]
* ppp3ca (105029501): serine/threonine-protein phosphatase 2B catalytic subunit alpha isoform isoform X1 [K04348; EC 3.1.3.16]
* myca (105019386): transcriptional regulator Myc [K04377]
* mycb (105023685): myc proto-oncogene protein [K04377]
* mych (105029935): transcriptional regulator Myc-2 [K04377]
* axin2 (105021564): axin 2 [K04385]
* axin2 (105026129): axin 2 [K04385]
* rac1b (105026138): ras-related C3 botulinum toxin substrate 1 isoform X1 [K04392]
* rac1 (105031492): ras-related C3 botulinum toxin substrate 1 [K04392]
* 105015746: mitogen-activated protein kinase kinase kinase 7 [K04427; EC 2.7.11.25]
* map3k7 (105017873): mitogen-activated protein kinase kinase kinase 7 isoform X1 [K04427; EC 2.7.11.25]
* mapk8b (105006595): mitogen-activated protein kinase 8 isoform X1 [K04440; EC 2.7.11.24]
* 105024911: mitogen-activated protein kinase 9-like isoform X1 [K04440; EC 2.7.11.24]
* 105025816: mitogen-activated protein kinase 9 isoform X1 [K04440; EC 2.7.11.24]
* mapk8a (105027233): mitogen-activated protein kinase 8 isoform X2 [K04440; EC 2.7.11.24]
* mapk10 (105031053): mitogen-activated protein kinase 10 isoform X1 [K04440; EC 2.7.11.24]
* 105028214: nuclear factor of activated T-cells, cytoplasmic 1 [K04446]
* 105031624: nuclear factor of activated T-cells, cytoplasmic 1 isoform X1 [K04446]
* jun (105011734): transcription factor AP-1 [K04448]
* june (105020506): transcription factor AP-1 [K04448]
* jun (105022094): transcription factor AP-1 [K04448]
* tp53 (105008589): cellular tumor antigen p53-like isoform X1 [K04451]
* 105020676: cellular tumor antigen p53 [K04451]
* nlk1 (105008258): serine/threonine-protein kinase NLK2 [K04468; EC 2.7.11.24]
* nlk2 (105014125): serine/threonine-protein kinase NLK isoform X1 [K04468; EC 2.7.11.24]
* tcf7l2 (105007703): transcription factor 7-like 2 [K04491]
* lef1 (105020989): lymphoid enhancer-binding factor 1 [K04492]
* ctnnbip1 (105026925): beta-catenin-interacting protein 1 (inhibitor of beta-catenin and Tcf-4) [K04493]
* sox17 (105019395): transcription factor SOX17 (SOX group F) [K04495]
* ctbp2 (105009368): C-terminal-binding protein 2 isoform X1 [K04496; EC 1.1.1.428]
* 105010572: uncharacterized protein LOC105010572 isoform X1 [K04496; EC 1.1.1.428]
* 105011287: C-terminal-binding protein 2-like isoform X1 [K04496; EC 1.1.1.428]
* ctbp1 (105026922): C-terminal-binding protein 1 isoform X1 [K04496; EC 1.1.1.428]
* ctbp1 (105030323): C-terminal-binding protein 1 isoform X1 [K04496; EC 1.1.1.428]
* 105008031: transducin-like enhancer protein 4 isoform X1 [K04497]
* tle2a (105011591): transducin-like enhancer protein 1 isoform X1 [K04497]
* tle2b (105011592): transducin-like enhancer protein 4 isoform X1 [K04497]
* tle3b (105013659): transducin-like enhancer protein 3-B isoform X1 [K04497]
* tle1 (105014600): transducin-like enhancer protein 1 isoform X1 [K04497]
* tle3a (105031044): transducin-like enhancer protein 3-A isoform X1 [K04497]
* crebbpa (105012109): CREB-binding protein-like isoform X1 [K04498; EC 2.3.1.48]
* crebbpb (105021653): CREB-binding protein isoform X1 [K04498; EC 2.3.1.48]
* ep300a (105025106): histone acetyltransferase p300-like [K04498; EC 2.3.1.48]
* ep300b (105025802): histone acetyltransferase p300 [K04498; EC 2.3.1.48]
* ruvbl1 (105017194): ruvB-like 1 [K04499; EC 5.6.2.4]
* smad10a (105012677): mothers against decapentaplegic homolog 4-like isoform X1 [K04501]
* smad4b (105014576): mothers against decapentaplegic homolog 4 isoform X1 [K04501]
* smad4a (105025164): mothers against decapentaplegic homolog 4 isoform X1 [K04501]
* smad10b (105031060): mothers against decapentaplegic homolog 4 [K04501]
* ccnd1 (105017289): G1/S-specific cyclin-D1 isoform X1 [K04503]
* 105018279: G1/S-specific cyclin-D1 [K04503]
* pparda (105016831): peroxisome proliferator-activated receptor delta [K04504]
* ppardb (105023845): peroxisome proliferator-activated receptor delta [K04504]
* psen1 (105015909): presenilin-1 isoform X1 [K04505; EC 3.4.23.-]
* siah1 (105008390): E3 ubiquitin-protein ligase SIAH1 isoform X1 [K04506; EC 2.3.2.27]
* cacybp (105022686): calcyclin binding protein [K04507]
* 105008470: vang-like [K04510]
* vangl1 (105019882): vang-like [K04510]
* vangl2 (105021850): vang-like [K04510]
* 105031199: vang-like [K04510]
* prickle2b (105017277): prickle [K04511]
* 105018283: prickle [K04511]
* prickle1b (105020433): prickle [K04511]
* prickle3 (105022358): prickle [K04511]
* 105028997: prickle [K04511]
* daam1b (105017644): disheveled-associated activator of morphogenesis 1 isoform X1 [K04512]
* daam1a (105030884): disheveled-associated activator of morphogenesis 1 isoform X1 [K04512]
* 105006799: rho-related GTP-binding protein RhoA-A [K04513]
* rhoa (105016855): ras homolog family member A [K04513]
* 105023679: rho-related GTP-binding protein RhoA-D [K04513]
* rhoab (105025252): transforming protein RhoA [K04513]
* rhoaa (105026930): rho-related GTP-binding protein RhoA-C [K04513]
* camk2g1 (105005870): calcium/calmodulin-dependent protein kinase type II subunit gamma isoform X1 [K04515; EC 2.7.11.17]
* camk2b1 (105007863): calcium/calmodulin-dependent protein kinase type II subunit beta isoform X27 [K04515; EC 2.7.11.17]
* camk2d2 (105009241): calcium/calmodulin-dependent protein kinase type II delta 2 chain isoform X1 [K04515; EC 2.7.11.17]
* camk2b2 (105015308): calcium/calmodulin-dependent protein kinase type II subunit beta isoform X1 [K04515; EC 2.7.11.17]
* camk2d1 (105020771): calcium/calmodulin-dependent protein kinase type II delta 1 chain isoform X3 [K04515; EC 2.7.11.17]
* camk2g2 (105023248): calcium/calmodulin-dependent protein kinase type II subunit gamma isoform X1 [K04515; EC 2.7.11.17]
* camk2a (105024630): calcium/calmodulin-dependent protein kinase type II subunit alpha isoform X1 [K04515; EC 2.7.11.17]
* 105006380: cadherin EGF LAG seven-pass G-type receptor 1 [K04600]
* celsr1a (105020190): cadherin EGF LAG seven-pass G-type receptor 1 isoform X4 [K04600]
* celsr2 (105017120): cadherin EGF LAG seven-pass G-type receptor 2 isoform X1 [K04601]
* celsr3 (105025261): cadherin EGF LAG seven-pass G-type receptor 3 isoform X1 [K04602]
* ror1 (105011933): inactive tyrosine-protein kinase transmembrane receptor ROR1 isoform X1 [K05122; EC 2.7.10.1]
* ror2 (105020448): tyrosine-protein kinase transmembrane receptor ROR2 isoform X1 [K05123; EC 2.7.10.1]
* ryk (105025621): tyrosine-protein kinase RYK isoform X1 [K05128; EC 2.7.10.1]
* plcb3 (105007096): 1-phosphatidylinositol 4,5-bisphosphate phosphodiesterase beta-3 isoform X1 [K05858; EC 3.1.4.11]
* plcb2 (105015712): 1-phosphatidylinositol 4,5-bisphosphate phosphodiesterase beta-2 [K05858; EC 3.1.4.11]
* plcb1 (105017520): 1-phosphatidylinositol 4,5-bisphosphate phosphodiesterase beta-1 isoform X1 [K05858; EC 3.1.4.11]
* plcb4 (105017521): 1-phosphatidylinositol 4,5-bisphosphate phosphodiesterase beta-4 isoform X1 [K05858; EC 3.1.4.11]
* 105031658: 1-phosphatidylinositol 4,5-bisphosphate phosphodiesterase beta-1 isoform X1 [K05858; EC 3.1.4.11]
* ppp3r1b (105021516): calcineurin subunit B type 1 [K06268]
* ppp3r1 (106024317): calcineurin subunit B type 1 [K06268]
* rac2 (105022954): ras-related C3 botulinum toxin substrate 2 (rho family, small GTP binding protein Rac2) [K07860]
* rac2 (105031187): ras-related C3 botulinum toxin substrate 2 (rho family, small GTP binding protein Rac2) [K07860]
* rac3b (105005703): ras-related C3 botulinum toxin substrate 3 isoform X1 [K07861]
* rac3a (105031329): ras-related C3 botulinum toxin substrate 3 [K07861]
* gpc4 (105026369): glypican 4 [K08110]
* lgr6 (105030759): leucine-rich repeat-containing G-protein coupled receptor 6 [K08399]
* csnk1a1 (105027198): casein kinase I isoform X2 [K08957; EC 2.7.11.1]
* csnk1e (105025098): casein kinase I-like [K08960; EC 2.7.11.1]
* csnk1e (105025774): casein kinase I [K08960; EC 2.7.11.1]
* ccndx (105012998): G1/S-specific cyclin-D2 [K10151]
* ccnd2a (105018224): G1/S-specific cyclin-D2 [K10151]
* 105020240: G1/S-specific cyclin-D2 [K10151]
* ccnd3 (105017123): G1/S-specific cyclin-D3 [K10152]
* bambia (105019421): BMP and activin membrane-bound inhibitor homolog [K10162]
* sirt1 (105028637): NAD-dependent protein deacetylase sirtuin-1 [K11411; EC 2.3.1.286]
* rnf43 (105027783): E3 ubiquitin-protein ligase RNF43 [K15694; EC 2.3.2.27]
* znrf3 (105014055): E3 ubiquitin-protein ligase ZNRF3 [K16273; EC 2.3.2.27]
* sost (105007501): sclerostin [K16834]
* nfatc2a (105013573): nuclear factor of activated T-cells, cytoplasmic 2 [K17332]
* 105016678: nuclear factor of activated T-cells, cytoplasmic 2 [K17332]
* nfatc3b (105018090): nuclear factor of activated T-cells, cytoplasmic 3 isoform X1 [K17333]
* nfatc3a (105022674): nuclear factor of activated T-cells, cytoplasmic 3 [K17333]
* nfatc4 (105021806): nuclear factor of activated T-cells, cytoplasmic 4 [K17334]
* 105021675: rho-associated protein kinase 2 isoform X1 [K17388; EC 2.7.11.39]
* rock2a (105029946): rho-associated protein kinase 2 isoform X1 [K17388; EC 2.7.11.39]
* rspo1 (105019301): R-spondin 1 [K19471]
* serpinf1 (105023946): pigment epithelium-derived factor [K19614]
* invs (105018949): inversin [K19626]
* 105009402: protein kinase C beta type-like isoform X4 [K19662; EC 2.7.11.13]
* prkcbb (105030718): protein kinase C beta type isoform X2 [K19662; EC 2.7.11.13]
* prkcg (105019084): protein kinase C alpha type [K19663; EC 2.7.11.13]
* ankrd6b (105017867): ankyrin repeat domain-containing protein 6 [K21435]
* ankrd6a (105026059): ankyrin repeat domain-containing protein 6 [K21435]
* ccn4b (105016550): WNT1-inducible-signaling pathway protein 1 isoform X1 [K22471]
* ccn4a (105022817): WNT1-inducible-signaling pathway protein 1-like [K22471]
* rspo2 (105031197): R-spondin 2 [K23097]
* rspo3 (105019229): R-spondin 3 [K23098]
* cby1 (105025092): protein chibby homolog 1 [K23402]
* smad3b (105005850): mothers against decapentaplegic homolog 3 isoform X1 [K23605]
* smad3a (105013596): mothers against decapentaplegic homolog 3 [K23605]
* frzb (105016338): secreted frizzled-related protein 3 [K25481]
* ccdc88c (105015463): protein Daple [K25811]
* apcdd1l (105016681): protein APCDD1 [K25812]
* apcdd1 (105025282): protein APCDD1 [K25812]
* 105025729: protein APCDD1 [K25812]
* ccar2 (105015235): cell cycle and apoptosis regulator protein 2 [K25816]
* lzts2 (105006797): leucine zipper putative tumor suppressor 2 [K26471]
* 105010624: leucine zipper putative tumor suppressor 2 [K26471]
* mcc (105015096): colorectal mutant cancer protein [K26734]
